Vibrio cholerae infection - Mesocricetus auratus (golden hamster)
KEGG pathway maua05110
Organism: Mesocricetus auratus (golden hamster) (Eukaryotes > Animals > Mammals > Rodents)
The steps and any description are KEGG's general ones. This genome's genes are matched to them by orthology.
Class: Human Diseases > Infectious disease: bacterial

## Interactions and regulation (reference wiring, genes placed by orthology)
Atp6v1a group (Atp6v1a, Atp6v1b2, Atp6v1b1, Atp6v1c1, Atp6v1c2, Atp6v1d, Atp6v1e1, Atp6v1e2, Atp6v1f, Atp6v1g3, Atp6v1g1, Atp6v1g2, Atp6v0e1, Atp6v0e2, Atp6v0a4, Atp6v0a2, Tcirg1, Atp6v0a1, Atp6v0d2, Atp6v0d1, Atp6v1h, Atp6ap1, Atp6v0c, Atp6v0b, 106022038 [ATPeV1E], 101843003 [ATPeV1G]) activates H+ by phosphorylation.
Ero1a activates Pdia4.
Gnas/101834284 [GNAS] activates Adcy3/Adcy9.
Kcnq1 activates Potassium cation by phosphorylation.
Kcnq1 activates Prkaca/Prkacb, Slc12a2 and Adcy3/Adcy9 by phosphorylation via 3',5'-Cyclic AMP.
Prkaca/Prkacb activates Adcy3/Adcy9 by phosphorylation via 3',5'-Cyclic AMP.
Prkaca/Prkacb activates Cftr by phosphorylation.
Cftr activates Cl- by phosphorylation.
Slc12a2 activates Potassium cation, Sodium cation and Cl- by phosphorylation.
Slc12a2 activates Prkaca/Prkacb and Adcy3/Adcy9 by phosphorylation via 3',5'-Cyclic AMP.
Prkca activates Plcg1/Plcg2 by phosphorylation via Diacylglycerol.
Prkca activates Actg1/Actb by phosphorylation.

## Genes
Plcg1 (101824564): LOW QUALITY PROTEIN: 1-phosphatidylinositol 4,5-bisphosphate phosphodiesterase gamma-1 [K01116; EC 3.1.4.11]
Atp6v1h (101822803): V-type proton ATPase subunit H isoform X1 [K02144]
Atp6v1a (101838138): V-type proton ATPase catalytic subunit A [K02145; EC 7.1.2.2]
Atp6v0d2 (101823171): V-type proton ATPase subunit d 2 [K02146]
Atp6v0d1 (101828470): V-type proton ATPase subunit d 1 [K02146]
Atp6v1b2 (101842699): V-type proton ATPase subunit B, brain isoform [K02147]
Atp6v1b1 (101844908): V-type proton ATPase subunit B, kidney isoform [K02147]
Atp6v1c1 (101831576): V-type H+-transporting ATPase subunit C [K02148]
Atp6v1c2 (101835033): V-type H+-transporting ATPase subunit C [K02148]
Atp6v1d (101827759): V-type H+-transporting ATPase subunit D [K02149]
Atp6v1e1 (101829047): V-type H+-transporting ATPase subunit E [K02150]
Atp6v1e2 (101830882): V-type H+-transporting ATPase subunit E [K02150]
106022038: V-type H+-transporting ATPase subunit E [K02150]
Atp6v1f (121133015): V-type H+-transporting ATPase subunit F [K02151]
Atp6v1g3 (101829527): V-type H+-transporting ATPase subunit G [K02152]
Atp6v1g1 (101839832): V-type H+-transporting ATPase subunit G [K02152]
Atp6v1g2 (101842754): V-type H+-transporting ATPase subunit G [K02152]
101843003: V-type H+-transporting ATPase subunit G [K02152]
Atp6v0e1 (101831636): V-type H+-transporting ATPase subunit e [K02153]
Atp6v0e2 (101831639): V-type H+-transporting ATPase subunit e [K02153]
Atp6v0a4 (101823317): V-type proton ATPase 116 kDa subunit a isoform X1 [K02154]
Atp6v0a2 (101823409): V-type proton ATPase 116 kDa subunit a2 [K02154]
Tcirg1 (101829318): V-type proton ATPase 116 kDa subunit a3 [K02154]
Atp6v0a1 (101833148): V-type proton ATPase 116 kDa subunit a1 isoform X1 [K02154]
Atp6v0c (101834495): V-type proton ATPase 16 kDa proteolipid subunit [K02155]
Prkca (101837515): protein kinase C alpha type isoform X1 [K02677; EC 2.7.11.13]
Atp6v0b (101835568): V-type proton ATPase 21 kDa proteolipid subunit [K03661]
Atp6ap1 (101827210): V-type proton ATPase subunit S1 isoform X1 [K03662]
Prkaca (101840885): cAMP-dependent protein kinase catalytic subunit alpha isoform X1 [K04345; EC 2.7.11.11]
Prkacb (101841299): cAMP-dependent protein kinase catalytic subunit beta isoform X1 [K04345; EC 2.7.11.11]
101834284: neuroendocrine secretory protein 55 [K04632]
Gnas (101834728): guanine nucleotide-binding protein G(s) subunit alpha [K04632]
Kcnq1 (101844599): potassium voltage-gated channel subfamily KQT member 1 isoform X3 [K04926]
Cftr (101831516): cystic fibrosis transmembrane conductance regulator [K05031; EC 5.6.1.6]
Actg1 (101839375): actin, cytoplasmic 2 [K05692]
Actb (101844587): actin, cytoplasmic 1 [K05692]
Tjp1 (101825009): tight junction protein ZO-1 isoform X1 [K05701]
Plcg2 (101831758): 1-phosphatidylinositol 4,5-bisphosphate phosphodiesterase gamma-2 [K05859; EC 3.1.4.11]
Tjp2 (101837639): tight junction protein 2 [K06098]
101822835: protein transport protein Sec61 subunit gamma-like [K07342]
Sec61g (101833553): protein transport protein Sec61 subunit gamma [K07342]
106021133: protein transport protein Sec61 subunit gamma-like [K07342]
Arf1 (101825902): ADP-ribosylation factor 1 [K07937]
101830505: ADP-ribosylation factor 2 [K07937]
Adcy3 (101844476): LOW QUALITY PROTEIN: adenylate cyclase type 3 [K08043; EC 4.6.1.1]
Adcy9 (101842546): adenylate cyclase type 9 isoform X2 [K08049; EC 4.6.1.1]
Sec61b (101839141): protein transport protein Sec61 subunit beta [K09481]
Pdia4 (101834693): protein disulfide-isomerase A4 [K09582; EC 5.3.4.1]
Kdelr3 (101834338): ER lumen protein-retaining receptor 3 [K10949]
Kdelr1 (101837642): ER lumen protein-retaining receptor 1 [K10949]
Kdelr2 (101841562): ER lumen protein-retaining receptor 2 [K10949]
Ero1a (101826848): ERO1-like protein alpha [K10950; EC 1.8.4.-]
Slc12a2 (101842599): solute carrier family 12 member 2 isoform X1 [K10951]
Sec61a2 (101828575): protein transport protein Sec61 subunit alpha isoform X1 [K10956]
Sec61a1 (101833839): protein transport protein Sec61 subunit alpha [K10956]
